Transport, Outer Membrane Porin in Sphingomonas dokdonensis DSM 21029
Subsystem of EMBL GEMs Sphingomonas dokdonensis DSM 21029, a genome-scale metabolic model of Sphingomonas dokdonensis DSM 21029. It holds 76 reactions and 4 genes.
The model file names no subsystems; reactions are grouped by the subsystem or pathway that their identifiers have in BiGG, VMH, KEGG or MetaCyc, so a group may be only a fragment of its pathway.

- Acetate [extracellular space] ⇌ Acetate [periplasm]. Acetate transport via diffusion (extracellular to periplasm), encoded by WP_088367253.1.
- 2-Oxoglutarate [extracellular space] ⇌ 2-Oxoglutarate [periplasm]. Alpha-ketoglutarate transport via diffusion (extracellular to periplasm), no gene assigned.
- D-Alanyl-D-alanine [extracellular space] ⇌ D-Alanyl-D-alanine [periplasm]. D-alanyl-D-alanine (DalaDala) transport via diffusion (extracellular to periplasm), no gene assigned.
- L-Asparagine [extracellular space] ⇌ L-Asparagine [periplasm]. L-asparagine transport via diffusion (extracellular to periplasm), no gene assigned.
- Arsenite [extracellular space] ⇌ Arsenite [periplasm]. Arsenite transport via diffusion (extracellular to periplasm), no gene assigned.
- L-Aspartate [extracellular space] ⇌ L-Aspartate [periplasm]. L-aspartate transport via diffusion (extracellular to periplasm), no gene assigned.
- Butanesulfonate [extracellular space] ⇌ Butanesulfonate [periplasm]. Butanesulfonate transport via diffusion (extracellular to periplasm), encoded by WP_088367253.1.
- Butyrate (n-C4:0) [extracellular space] ⇌ Butyrate (n-C4:0) [periplasm]. Butyrate transport via diffusion (extracellular to periplasm), encoded by WP_088367253.1.
- Calcium [extracellular space] ⇌ Calcium [periplasm]. Calcium (Ca+2) transport via diffusion (extracellular to periplasm) (EC 3.6.3.8), encoded by WP_088367253.1.
- Cadmium [extracellular space] ⇌ Cadmium [periplasm]. Cadmium (Cd+2) transport via diffusion (extracellular to periplasm), encoded by WP_088367253.1.
- Choline [extracellular space] ⇌ Choline [periplasm]. Choline transport via diffusion (extracellular to periplasm), no gene assigned.
- Cellobiose [extracellular space] ⇌ Cellobiose [periplasm]. Cellobiose transport transport via diffusion extracellular to periplasm, encoded by WP_088366136.1.
- Cellobiose [periplasm] → Cellobiose [cytosol]. Cellobiose transport via permease, no gene assigned.
- Chloride [extracellular space] ⇌ Chloride [periplasm]. Chloride (Cl-1) transport via diffusion (extracellular to periplasm), encoded by WP_088367253.1.
- CO2 [extracellular space] ⇌ CO2 [periplasm]. CO2 transport via diffusion (extracellular to periplasm), encoded by WP_088367253.1.
- Co2+ [extracellular space] ⇌ Co2+ [periplasm]. Cobalt (Co+2) transport via diffusion (extracellular to periplasm), encoded by WP_088367253.1.
- Cu2+ [extracellular space] ⇌ Cu2+ [periplasm]. Copper (Cu+2) transport via diffusion (extracellular to periplasm), encoded by WP_088367253.1.
- Cu+ [extracellular space] ⇌ Cu+ [periplasm]. Copper (Cu+1) transport via diffusion (extracellular to periplasm), encoded by WP_088367253.1.
- L-Cysteine [extracellular space] ⇌ L-Cysteine [periplasm]. L-cysteine transport via diffusion (extracellular to periplasm), no gene assigned.
- D-Alanine [extracellular space] ⇌ D-Alanine [periplasm]. D-Alanine transport via diffusion (extracellular to periplasm), no gene assigned.
- D Arabinose [extracellular space] ⇌ D Arabinose [periplasm]. D-arabinose transport via diffusion (extracellular to periplasm), encoded by WP_088366136.1.
- Decanoate (n-C10:0) [extracellular space] ⇌ Decanoate (n-C10:0) [periplasm]. Decanoate transport via diffusion (extracellular to periplasm), no gene assigned.
- Ethanesulfonate [extracellular space] ⇌ Ethanesulfonate [periplasm]. Ethanesulfonate transport via diffusion (extracellular to periplasm), encoded by WP_088367253.1.
- Ethanol [extracellular space] ⇌ Ethanol [periplasm]. Ethanol transport via diffusion (extracellular to periplasm), encoded by WP_088367253.1.
- Fe2+ [extracellular space] ⇌ Fe2+ [periplasm]. Iron (II) transport via diffusion (extracellular to periplasm), encoded by WP_088367253.1.
- Fe3+ [extracellular space] ⇌ Fe3+ [periplasm]. Iron (III) transport via diffusion (extracellular to periplasm), encoded by WP_088367253.1.
- Formate [extracellular space] ⇌ Formate [periplasm]. Formate transport via diffusion (extracellular to periplasm), encoded by WP_088367253.1.
- D-Fructose [extracellular space] ⇌ D-Fructose [periplasm]. D-fructose transport via diffusion (extracellular to periplasm), no gene assigned.
- L-Fucose [extracellular space] ⇌ L-Fucose [periplasm]. L-fucose transport via diffusion (extracellular to periplasm), no gene assigned.
- Fumarate [extracellular space] ⇌ Fumarate [periplasm]. Fumarate transport via diffusion (extracellular to periplasm), no gene assigned.
- Sn-Glycero-3-phosphoethanolamine [extracellular space] ⇌ Sn-Glycero-3-phosphoethanolamine [periplasm]. Glycero-3-phosphoethanolamine transport via diffusion (extracellular to periplasm), no gene assigned.
- D-Galactonate [extracellular space] ⇌ D-Galactonate [periplasm]. D-galactonate transport via diffusion (extracellular to periplasm), no gene assigned.
- D-Galactose [extracellular space] ⇌ D-Galactose [periplasm]. D-galactose transport via diffusion (extracellular to periplasm), no gene assigned.
- D-Galacturonate [extracellular space] ⇌ D-Galacturonate [periplasm]. D-galacturonate transport via diffusion (extracellular to periplasm), encoded by WP_088367253.1.
- D-Glucose [extracellular space] ⇌ D-Glucose [periplasm]. Glucose transport via diffusion (extracellular to periplasm), no gene assigned.
- D-Glucuronate [extracellular space] ⇌ D-Glucuronate [periplasm]. D-glucuronat transport via diffusion (extracellular to periplasm), encoded by WP_088367253.1.
- Glycine betaine [extracellular space] ⇌ Glycine betaine [periplasm]. Glycine betaine transport via diffusion (extracellular to periplasm), no gene assigned.
- Glycerol 3-phosphate [extracellular space] ⇌ Glycerol 3-phosphate [periplasm]. Glycerol-3-phosphate transport via diffusion (extracellular to periplasm), no gene assigned.
- Glycerol [extracellular space] ⇌ Glycerol [periplasm]. Glycerol transport via diffusion (extracellular to periplasm), encoded by WP_088367253.1.
- H2O [extracellular space] ⇌ H2O [periplasm]. H2O transport via diffusion (extracellular to periplasm), encoded by WP_088367253.1 or WP_088367509.1 or WP_088368517.1 (can also be spontaneous).
- H2 [extracellular space] ⇌ H2 [periplasm]. Hydrogen transport via diffusion (extracellular to periplasm), encoded by WP_088367253.1.
- 3-hydroxycinnamic acid [extracellular space] ⇌ 3-hydroxycinnamic acid [periplasm]. 3-hydroxycinnamic acid transport via diffusion (extracellular to periplasm), no gene assigned.
- H+ [extracellular space] ⇌ H+ [periplasm]. Proton transport via diffusion (extracellular to periplasm), encoded by WP_088367253.1.
- L-Isoleucine [extracellular space] ⇌ L-Isoleucine [periplasm]. L-isoleucine transport via diffusion (extracellular to periplasm), encoded by WP_088367253.1.
- Isethionic acid [extracellular space] ⇌ Isethionic acid [periplasm]. Isethionate transport via diffusion (extracellular to periplasm), encoded by WP_088367253.1.
- Potassium [extracellular space] ⇌ Potassium [periplasm]. Potassium transport via diffusion (extracellular to periplasm), encoded by WP_088367253.1.
- L-alanine-D-glutamate [extracellular space] ⇌ L-alanine-D-glutamate [periplasm]. L-alanyl-D-glutamate transport via diffusion (extracellular to periplasm), no gene assigned.
- L-alanine-L-glutamate [extracellular space] ⇌ L-alanine-L-glutamate [periplasm]. L-alanyl-L-glutamate transport via diffusion (extracellular to periplasm), no gene assigned.
- Lactose [extracellular space] ⇌ Lactose [periplasm]. Lactose transport via diffusion (extracellular to periplasm), no gene assigned.
- L-Leucine [extracellular space] ⇌ L-Leucine [periplasm]. L-leucine transport via diffusion (extracellular to periplasm), encoded by WP_088367253.1.
- D-Malate [extracellular space] ⇌ D-Malate [periplasm]. D-Malate transport via diffusion (extracellular to periplasm), no gene assigned.
- L-Malate [extracellular space] ⇌ L-Malate [periplasm]. Malate transport via diffusion (extracellular to periplasm), no gene assigned.
- Methanol [extracellular space] ⇌ Methanol [periplasm]. Methanol transport via diffusion (extracellular to periplasm), encoded by WP_088367253.1.
- Magnesium [extracellular space] ⇌ Magnesium [periplasm]. Magnesium (Mg+2) transport via diffusion (extracellular to periplasm), encoded by WP_088367253.1.
- Mn2+ [extracellular space] ⇌ Mn2+ [periplasm]. Manganese (Mn+2) transport via diffusion (extracellular to periplasm), encoded by WP_088367253.1.
- Molybdate [extracellular space] ⇌ Molybdate [periplasm]. Molybdate transport via diffusion (extracellular to periplasm), encoded by WP_088367253.1.
- Sodium [extracellular space] ⇌ Sodium [periplasm]. Sodium transport via diffusion (extracellular to periplasm), encoded by WP_088367253.1.
- Ammonium [extracellular space] ⇌ Ammonium [periplasm]. Ammonia transport via diffusion (extracellular to periplasm), encoded by WP_088367253.1 (can also be spontaneous).
- Nickel [extracellular space] ⇌ Nickel [periplasm]. Nickel transport via diffusion (extracellular to periplasm), encoded by WP_088367253.1.
- Nitrite [extracellular space] ⇌ Nitrite [periplasm]. Nitrite transport via diffusion (extracellular to periplasm), encoded by WP_088367253.1.
- Nitrate [extracellular space] ⇌ Nitrate [periplasm]. Nitrate transport via diffusion (extracellular to periplasm), encoded by WP_088367253.1.
- Oxaloacetate [extracellular space] ⇌ Oxaloacetate [periplasm]. Oxaloacetate transport via diffusion extracellular to periplasm (EC 5.3.2.2), no gene assigned.
- Octanoate (n-C8:0) [extracellular space] ⇌ Octanoate (n-C8:0) [periplasm]. Octanoate transport via diffusion (extracellular to periplasm), no gene assigned.
- Orotate [extracellular space] ⇌ Orotate [periplasm]. Orotate transport via diffusion (extracellular to periplasm), no gene assigned.
- Phosphate [extracellular space] ⇌ Phosphate [periplasm]. Phosphate transport via diffusion (extracellular to periplasm), encoded by WP_088367253.1.
- Propionate (n-C3:0) [extracellular space] ⇌ Propionate (n-C3:0) [periplasm]. Propionate transport via diffusion, encoded by WP_088367253.1.
- L-Prolinylglycine [extracellular space] ⇌ L-Prolinylglycine [periplasm]. L-Prolinylglycine transport via diffusion (extracellular to periplasm), no gene assigned.
- Pyruvate [extracellular space] ⇌ Pyruvate [periplasm]. Pyruvate transport via diffusion (extracellular to periplasm), encoded by WP_088367253.1.
- Raffinose [extracellular space] ⇌ Raffinose [periplasm]. Raffinose transport transport via diffusion extracellular to periplasm, encoded by WP_088366136.1.
- Shikimate [extracellular space] ⇌ Shikimate [periplasm]. Shikimate transport via diffusion (extracellular to periplasm), no gene assigned.
- Sulfate [extracellular space] ⇌ Sulfate [periplasm]. Sulfate transport via diffusion (extracellular to periplasm), encoded by WP_088367253.1.
- Sulfoacetate [extracellular space] ⇌ Sulfoacetate [periplasm]. Sulfoaceate transport via diffusion (extracellular to periplasm), encoded by WP_088367253.1.
- Taurine [extracellular space] ⇌ Taurine [periplasm]. Taurine transport via diffusion (extracellular to periplasm), encoded by WP_088367253.1.
- Trehalose [extracellular space] ⇌ Trehalose [periplasm]. Trehalose transport via diffusion (extracellular to periplasm), no gene assigned.
- L-Valine [extracellular space] ⇌ L-Valine [periplasm]. L-valine transport via diffusion (extracellular to periplasm), encoded by WP_088367253.1.
- Zinc [extracellular space] ⇌ Zinc [periplasm]. Zinc (Zn+2) transport via diffusion (extracellular to periplasm), encoded by WP_088367253.1.

Genes: WP_088367253.1, WP_088366136.1, WP_088367509.1, WP_088368517.1